# Protein export - Corynebacterium variabile
KEGG pathway cva03060
Organism: Corynebacterium variabile (Prokaryotes > Bacteria > Actinomycetota > Corynebacterium)
Projected from a reference pathway through KEGG orthologs, so not all of it need apply to this organism.
Class: Genetic Information Processing > Folding, sorting and degradation

Genes:
* secY (CVAR_2334): preprotein translocase subunit [K03076]
* secE (CVAR_2416): preprotein translocase subunit [K03073]
* secG (CVAR_1479): protein-export membrane protein [K03075]
* secD (CVAR_1543): protein-export membrane protein [K03072]
* secF (CVAR_1542): protein-export membrane protein [K03074]
* secN (CVAR_1544): protein-export membrane protein [K03210]
* CVAR_2829: putative membrane protein [K03217]
* CVAR_2873: putative membrane protein [K03217]
* yidC (CVAR_3039): inner membrane protein translocase component [K03217]
* secA1 (CVAR_2167): preprotein translocase subunit [K03070; EC 7.4.2.8]
* secA2 (CVAR_1298): preprotein translocase subunit [K03070; EC 7.4.2.8]
* srp (CVAR_1720): signal recognition particle protein [K03106; EC 3.6.5.4]
* ftsY (CVAR_1722): signal recognition particle receptor [K03110]
* tatA2 (CVAR_1977): Sec-independent protein translocase protein [K03116]
* tatA1 (CVAR_1418): Sec-independent protein translocase protein [K03116]
* tatB2 (CVAR_1979): Sec-independent protein translocase protein [K03117]
* tatB1 (CVAR_1859): Sec-independent protein translocase protein [K03117]
* tatC2 (CVAR_1978): Sec-independent protein translocase protein [K03118]
* tatC1 (CVAR_1417): Sec-independent protein translocase protein [K03118]
* lepB2 (CVAR_1712): Signal peptidase I [K03100; EC 3.4.21.89]
* lepB1 (CVAR_0142): Signal peptidase I [K03100; EC 3.4.21.89]
* CVAR_1176: putative membrane protein [K03101; EC 3.4.23.36]
